Organism: Ehrlichia chaffeensis str. Arkansas. Proteins placed by automatic annotation (unreviewed entries).

Member: ribonucleoside-diphosphate reductase (EC 1.17.4.1). Genes: nrdB (ECH_0766, Q2GG69), nrdA (ECH_0459, Q2GH07)
  a 2'-deoxyribonucleoside 5'-diphosphate + [thioredoxin]-disulfide + H2O = a ribonucleoside 5'-diphosphate + [thioredoxin]-dithiol [RHEA:23252]

Pathway: DNA replication (genetic information processing) in Ehrlichia chaffeensis str. Arkansas.
